Bacterial secretion system - Borreliella japonica
KEGG pathway bjo03070
Organism: Borreliella japonica (Prokaryotes > Bacteria > Spirochaetota > Borreliella)
Genes are placed on KEGG's reference pathway by orthology. The organism may not use every step.
Class: Environmental Information Processing > Membrane transport

## Genes
QIA21_01305: TolC family protein [K12340]
secD (QIA21_03890): protein translocase subunit SecD [K03072]
secF (QIA21_03895): protein translocase subunit SecF [K03074]
secE (QIA21_02540): preprotein translocase subunit SecE [K03073]
secG (QIA21_00875): preprotein translocase subunit SecG [K03075]
secY (QIA21_03095): preprotein translocase subunit SecY [K03076]
yajC (QIA21_03885): preprotein translocase subunit YajC [K03210]
yidC (QIA21_02795): membrane protein insertase YidC [K03217]
secA (QIA21_01355): preprotein translocase subunit SecA [K03070; EC 7.4.2.8]
ftsY (QIA21_00985): signal recognition particle-docking protein FtsY [K03110]
ffh (QIA21_04100): signal recognition particle protein [K03106; EC 3.6.5.4]
